A KEGG organism pathway
Organism: Tuber melanosporum (Eukaryotes > Fungi > Ascomycetes > Pezizomycetes)
The steps and any description are KEGG's general ones. This genome's genes are matched to them by orthology.

## Interactions and regulation (reference wiring, genes placed by orthology)
  GSTUM_00002629001 [RAB5B] binds GSTUM_00004848001 [PIK3C3].
  The complex of GSTUM_00000794001 [DYNC1H]/GSTUM_00001579001 [DYNC1I]/GSTUM_00004827001 [DYNC1LI] + GSTUM_00005408001 [RAB7A]/GSTUM_00007719001 [RAB7A] binds the complex of GSTUM_00009314001 [TUBA]/GSTUM_00009636001 [TUBA] + GSTUM_00003466001 [TUBB]/GSTUM_00008543001 [TUBB].
  GSTUM_00009314001 [TUBA]/GSTUM_00009636001 [TUBA] binds GSTUM_00003466001 [TUBB]/GSTUM_00008543001 [TUBB].

## Genes
  GSTUM_00004357001: hypothetical protein [K08492]
  GSTUM_00002473001: hypothetical protein [K08517]
  GSTUM_00009259001: hypothetical protein [K20131]
  GSTUM_00002629001: hypothetical protein [K07888, K07889]
  GSTUM_00004848001: hypothetical protein [K00914; EC 2.7.1.137]
  GSTUM_00000918001: hypothetical protein [K12182]
  GSTUM_00004381001: hypothetical protein [K02145; EC 7.1.2.2]
  GSTUM_00010993001: hypothetical protein [K02147]
  GSTUM_00006826001: hypothetical protein [K02148]
  GSTUM_00006031001: hypothetical protein [K02149]
  GSTUM_00010046001: hypothetical protein [K02149]
  GSTUM_00012191001: hypothetical protein [K02150]
  GSTUM_00003840001: hypothetical protein [K02151]
  GSTUM_00000479001: hypothetical protein [K02152]
  GSTUM_00005345001: hypothetical protein [K02154]
  GSTUM_00010667001: hypothetical protein [K02146]
  GSTUM_00005363001: hypothetical protein [K02144]
  GSTUM_00010438001: hypothetical protein [K02155]
  GSTUM_00010526001: hypothetical protein [K03661]
  GSTUM_00006828001: hypothetical protein [K20195]
  GSTUM_00005408001: hypothetical protein [K07897; EC 3.6.5.2]
  GSTUM_00007719001: hypothetical protein [K07897; EC 3.6.5.2]
  GSTUM_00000794001: hypothetical protein [K10413]
  GSTUM_00001579001: hypothetical protein [K10415]
  GSTUM_00004827001: hypothetical protein [K10416]
  GSTUM_00001641001: hypothetical protein [K10418]
  GSTUM_00002430001: hypothetical protein [K10419]
  GSTUM_00001061001: hypothetical protein [K04648]
  GSTUM_00008367001: hypothetical protein [K10426]
  GSTUM_00005419001: hypothetical protein [K10427]
  GSTUM_00000644001: hypothetical protein [K10428]
  GSTUM_00011873001: hypothetical protein [K16575]
  GSTUM_00009314001: hypothetical protein [K07374]
  GSTUM_00009636001: hypothetical protein [K07374]
  GSTUM_00003466001: hypothetical protein [K07375]
  GSTUM_00008543001: hypothetical protein [K07375]
  GSTUM_00007760001: hypothetical protein [K20183]
  GSTUM_00006343001: hypothetical protein [K20179]
  GSTUM_00008038001: hypothetical protein [K20184]
  GSTUM_00005365001: hypothetical protein [K20180]
  GSTUM_00006080001: hypothetical protein [K20181]
  GSTUM_00011246001: hypothetical protein [K20182]
  GSTUM_00011273001: hypothetical protein [K00921; EC 2.7.1.150]
  GSTUM_00005648001: hypothetical protein [K10089]
  GSTUM_00005235001: hypothetical protein [K10956]
  GSTUM_00005098001: hypothetical protein [K09481]
  GSTUM_00000005001: hypothetical protein [K07342]
  GSTUM_00008824001: hypothetical protein [K08054]
  GSTUM_00003774001: hypothetical protein [K21421; EC 1.-.-.-]
  GSTUM_00003067001: hypothetical protein [K04392]
  GSTUM_00008837001: hypothetical protein [K08334]
  GSTUM_00010124001: hypothetical protein [K21249]
  GSTUM_00000936001: hypothetical protein [K08333; EC 2.7.11.1]
  GSTUM_00002234001: hypothetical protein [K08341]
  GSTUM_00003763001: hypothetical protein [K08342; EC 3.4.22.-]
  GSTUM_00011978001: hypothetical protein [K08339]
  GSTUM_00006991001: hypothetical protein [K08336]
  GSTUM_00005517001: hypothetical protein [K08337]
  GSTUM_00004299001: hypothetical protein [K08343]
  GSTUM_00011500001: hypothetical protein [K08515]
  GSTUM_00000323001: hypothetical protein [K01077; EC 3.1.3.1]
  GSTUM_00004737001: hypothetical protein [K01077; EC 3.1.3.1]

Name of this pathway: Phagosome - Tuber melanosporum
KEGG pathway tml04145
Class: Cellular Processes > Transport and catabolism
